Ribosome 50S subunit in Natrialba magadii ATCC 43099

Genome GCF_000025625.1 (Euryarchaeota); 18 of 33 orthologous groups present.

- RplA, Ribosomal protein L1 (COG0081): NMAG_RS17020 (WP_004267742.1, 210 aa)
- RplB, Ribosomal protein L2 (COG0090): NMAG_RS01020 (WP_004213656.1, 240 aa)
- RplC, Ribosomal protein L3 (COG0087): NMAG_RS01005 (WP_004213651.1, 340 aa)
- RplD, Ribosomal protein L4 (COG0088): NMAG_RS01010 (WP_004213652.1, 250 aa)
- RplE, Ribosomal protein L5 (COG0094): NMAG_RS01070 (WP_004213680.1, 179 aa)
- RplF, Ribosomal protein L6P/L9E (COG0097): NMAG_RS01085 (WP_004213684.1, 179 aa)
- RplJ, Ribosomal protein L10 (COG0244): NMAG_RS17025 (WP_004267741.1, 345 aa)
- RplK, Ribosomal protein L11 (COG0080): NMAG_RS16980 (WP_004267750.1, 157 aa)
- RplM, Ribosomal protein L13 (COG0102): NMAG_RS01975 (WP_004213958.1, 151 aa)
- RplN, Ribosomal protein L14 (COG0093): NMAG_RS01055 (WP_004213668.1, 132 aa)
- RplO, Ribosomal protein L15 (COG0200): NMAG_RS01115 (WP_004213690.1, 171 aa)
- RplP, Ribosomal protein L16/L10AE (COG0197): NMAG_RS10215 (WP_004267322.1, 176 aa)
- RplR, Ribosomal protein L18 (COG0256): NMAG_RS01100 (WP_004213687.1, 182 aa)
- RplV, Ribosomal protein L22 (COG0091): NMAG_RS01030 (WP_004213660.1, 165 aa)
- RplW, Ribosomal protein L23 (COG0089): NMAG_RS01015 (WP_004213654.1, 84 aa)
- RplX, Ribosomal protein L24 (COG0198): NMAG_RS01060 (WP_004213670.1, 125 aa)
- RpmC, Ribosomal protein L29 (COG0255): NMAG_RS01040 (WP_004213664.1, 70 aa)
- RpmD, Ribosomal protein L30/L7E (COG1841): NMAG_RS01110 (WP_004213689.1, 155 aa)
Not found in this genome: RplI (COG0359), RplL (COG0222), RplQ (COG0203), RplS (COG0335), RplT (COG0292), RplU (COG0261), RplY (COG1825), RpmA (COG0211), RpmB (COG0227), RpmE (COG0254), RpmF (COG0333), RpmG (COG0267), RpmH (COG0230), RpmI (COG0291), RpmJ (COG0257)
